One subsystem of Path2Models BMID000000141097, a genome-scale metabolic model of Haloarcula marismortui (strain ATCC 43049 / DSM 3752 / JCM 8966 / VKM B-1809): 3 reactions and 9 genes.
The model assigns no subsystems; reactions are grouped by the KEGG pathway of their KEGG reaction, so a group may be only a fragment of its pathway. Arrows are two-way because the pipeline did not curate directions.

1. acetyl-CoA:acetoacetyl-CoA C-acetyltransferase (thioester-hydrolysing, carboxymethyl-forming), EC 2.3.3.10, 4.1.3.5
   H(+) + CoA + (3S)-3-hydroxy-3-methylglutaryl-CoA(5-) <=> acetoacetyl-CoA(4-) + H2O + acetyl-CoA(4-)  (intracellular)
   Genes: hmgB [rrnAC1740]

2. Acetyl-CoA:acetyl-CoA C-acetyltransferase, EC 2.3.1.16, 2.3.1.9
   CoA + acetoacetyl-CoA(4-) <=> 2 acetyl-CoA(4-)  (intracellular)
   Genes: RR_RS07985 [rrnAC0896] or RR_RS16545 [rrnAC2815] or RR_RS19530 [rrnAC3497] or RR_RS20720 [rrnB0240] or RR_RS20730 [rrnB0242] or RR_RS21005 [rrnB0309]

3. (R)-3-Hydroxybutanoate:NAD+ oxidoreductase, EC 1.1.1.30
   (R)-3-hydroxybutanoate + NAD(+) <=> H(+) + NADH(2-) + acetoacetate  (intracellular)
   Genes: RR_RS06865 [rrnAC0648] or MetaCyc_GJDH_575_MONOMER

Subsystem: Synthesis and degradation of ketone bodies